EMBL GEMs Streptomyces puniciscabiei TW1S1: Starch and sucrose metabolism
Organism: Streptomyces puniciscabiei TW1S1
5 reactions and 5 genes.
The model file names no subsystems; reactions are grouped by the subsystem or pathway that their identifiers have in BiGG, VMH, KEGG or MetaCyc, so a group may be only a fragment of its pathway.

1. Beta-glucosidase, EC 3.2.1.74
   H2O + Cellobiose => 2 D-Glucose  (cytosol)
   Genes: WP_069781109.1

2. Beta-glucoside kinase
   ATP + H2O + Cellobiose => ADP + D-Glucose 6-phosphate + D-Glucose + H+  (cytosol)
   Genes: WP_069782012.1

3. Beta-fructofuranosidase
   H2O + Alpha,alpha'-Trehalose 6-phosphate => D-Fructose + D-Glucose 6-phosphate  (cytosol)
   Genes: WP_069777459.1

4. Alpha glucosidase, EC 3.2.1.20
   H2O + Maltose => 2 D-Glucose  (cytosol)
   Genes: WP_069778758.1

5. Maltose phosphorylase, EC 2.4.1.8
   Maltose + Phosphate => D-Glucose + Beta D Glucose 1 phosphate  (cytosol)
   Genes: WP_069776883.1